Cofactor and Prosthetic Group Biosynthesis in Methanosarcina horonobensis HB-1 = JCM 15518
Subsystem of KBase model GCF_000970285.1, a genome-scale metabolic model of Methanosarcina horonobensis HB-1 = JCM 15518. It holds 4 reactions and 4 genes.
The model file names no subsystems; reactions are grouped by the subsystem or pathway that their identifiers have in BiGG, VMH, KEGG or MetaCyc, so a group may be only a fragment of its pathway.

1. thiazole phosphate synthesis (rxn09310_c0)
   ATP + L-Tyrosine + L-Cysteine + 1-deoxy-D-xylulose5-phosphate → H2O + CO2 + PPi + AMP + L-Alanine + 2 H+ + 4-Methyl-5--2-phosphoethyl-thiazole + 4-Hydroxy-benzylalcohol  (cytosol)
   Genes: MSHOH_RS20730 and nifS and MSHOH_RS18190 and nifS

2. Cobalt-precorrin-2 C(20)-methyltransferase (rxn04046_c0), EC 2.1.1.151
   S-Adenosyl-L-methionine + 2 H+ + Cobalt-precorrin 2 ⇌ S-Adenosyl-homocysteine + Cobalt-precorrin 3  (cytosol)
   Genes: MSHOH_RS02100

3. protoporphyrinogen oxidase (anaerobic) (rxn09180_c0), EC 1.3.3.4
   3 Fumarate + ProtoporphyrinogenIX → 3 Succinate + Protoporphyrin  (cytosol)

4. S-adenosylmethione:2-demethylmenaquinone methyltransferase (rxn10094_c0)
   S-Adenosyl-L-methionine + 2-Demethylmenaquinone 8 → S-Adenosyl-homocysteine + H+ + Menaquinone 8  (cytosol)